One subsystem of EMBL GEMs Bifidobacterium saguini DSM 23967, a genome-scale metabolic model of Bifidobacterium saguini DSM 23967: 8 reactions and 8 genes.
The model file names no subsystems; reactions are grouped by the subsystem or pathway that their identifiers have in BiGG, VMH, KEGG or MetaCyc, so a group may be only a fragment of its pathway.

reaction | equation | compartment | EC | gene rule | PMID
Alanyl aminopeptidase (cys-gly) | Cys-Gly + H2O -> L-Cysteine + Glycine | cytosol | 3.4.13.18 | WP_033889524.1 | -
Cysteine Desulfhydrase | L-Cysteine + H2O -> Hydrogen sulfide + Ammonium + Pyruvate | cytosol | 4.4.1.8 | WP_033889697.1 | -
Cysteine synthase | O-Acetyl-L-serine + Hydrogen sulfide -> Acetate + L-Cysteine + H+ | cytosol | 2.5.1.65 | WP_033891762.1 | -
Cysteine transaminase | 2-Oxoglutarate + L-Cysteine <-> L-Glutamate + Mercaptopyruvate | cytosol | 2.6.1.3 | WP_051917269.1 | -
3',5'-bisphosphate nucleotidase | H2O + Adenosine 3',5'-bisphosphate -> AMP + Phosphate | cytosol | 3.1.3.7 | WP_033890217.1 | -
Sulfate adenyltransferase | ATP + GTP + H2O + Sulfate -> Adenosine 5'-phosphosulfate + GDP + Phosphate + Diphosphate | cytosol | 2.7.7.4 | WP_033889609.1 | -
Adenylyl-sulfate kinase | Adenosine 5'-phosphosulfate + ATP -> ADP + H+ + 3'-Phosphoadenylyl sulfate | cytosol | 2.7.1.25 | WP_081890072.1 | -
Serine O-acetyltransferase | Acetyl-CoA + L-Serine <-> O-Acetyl-L-serine + Coenzyme A | cytosol | 2.3.1.30 | WP_033890984.1 | -

Subsystem: Cysteine Metabolism